MapMan bin: protein > synthesis > ribosomal protein > prokaryotic > non-organellar > 30S subunit;protein > synthesis > ribosomal protein
Species: Chlamydomonas reinhardtii
Database: MapMan bin assignment (MapMan 3, JGI v5.5)
Parent bin: protein > synthesis > ribosomal protein > prokaryotic > non-organellar > 30S subunit;protein > synthesis
Child terms with annotated genes: protein > synthesis > ribosomal protein > prokaryotic > non-organellar > 30S subunit;protein > synthesis > ribosomal protein > prokaryotic (2)

protein > synthesis > ribosomal protein > prokaryotic > non-organellar > 30S subunit;protein > synthesis > ribosomal protein > prokaryotic (2):
CHLRE_02g144400v5, CHLRE_17g731250v5
